A KEGG organism pathway
Organism: Burkholderia ubonensis (Prokaryotes > Bacteria > Betaproteobacteria > Burkholderia)
Genes are placed on KEGG's reference pathway by orthology. The organism may not use every step.

[Reaction sequence 1 (genes listed for only part of it)]
Step 1: GTP => Formamidopyrimidine nucleoside triphosphate. GTP + H2O <=> Formamidopyrimidine nucleoside triphosphate (R00428, EC 3.5.4.16). Catalysed by GTP cyclohydrolase IA: folE (BW23_4077); GTP cyclohydrolase IB: folE2 (BW23_4647).
Step 2: Formamidopyrimidine nucleoside triphosphate => 2,5-Diaminopyrimidine nucleoside triphosphate. Formamidopyrimidine nucleoside triphosphate + H2O <=> 2,5-Diaminopyrimidine nucleoside triphosphate + Formate (R05046, EC 3.5.4.16). Catalysed by GTP cyclohydrolase IA: folE; GTP cyclohydrolase IB: folE2.
Step 3: 2,5-Diaminopyrimidine nucleoside triphosphate <=> 2,5-Diamino-6-(5'-triphosphoryl-3',4'-trihydroxy-2'-oxopentyl)-amino-4-oxopyrimidine (R05048, EC 3.5.4.16). Catalysed by GTP cyclohydrolase IA: folE; GTP cyclohydrolase IB: folE2.
Step 4: 2,5-Diamino-6-(5'-triphosphoryl-3',4'-trihydroxy-2'-oxopentyl)-amino-4-oxopyrimidine => 7,8-Dihydroneopterin 3'-triphosphate. 7,8-Dihydroneopterin 3'-triphosphate + H2O <=> 2,5-Diamino-6-(5'-triphosphoryl-3',4'-trihydroxy-2'-oxopentyl)-amino-4-oxopyrimidine (R04639, EC 3.5.4.16). Catalysed by GTP cyclohydrolase IA: folE; GTP cyclohydrolase IB: folE2.
Step 5: 7,8-Dihydroneopterin 3'-triphosphate => Dihydroneopterin phosphate. 7,8-Dihydroneopterin 3'-triphosphate + H2O <=> Dihydroneopterin phosphate + Diphosphate (R04638, EC 3.6.1.67). Catalysed by dihydroneopterin triphosphate diphosphatase: BW23_2170.
Step 6: Dihydroneopterin phosphate => 7,8-Dihydroneopterin. Reaction R04621. No gene is listed for this step.
* Alternative to steps 5-6: 7,8-Dihydroneopterin 3'-triphosphate => 7,8-Dihydroneopterin. 7,8-Dihydroneopterin 3'-triphosphate + 3 H2O <=> 7,8-Dihydroneopterin + 3 Orthophosphate (R04620, EC 3.1.3.1). Catalysed by alkaline phosphatase D: BW23_4408.
Step 7: 7,8-Dihydroneopterin => 6-(Hydroxymethyl)-7,8-dihydropterin. 7,8-Dihydroneopterin <=> Glycolaldehyde + 6-(Hydroxymethyl)-7,8-dihydropterin (R03504, EC 4.1.2.25). Catalysed by 7,8-dihydroneopterin aldolase/epimerase/oxygenase: BW23_1904, BW23_3593.
Step 8: 6-(Hydroxymethyl)-7,8-dihydropterin => 6-Hydroxymethyl-7,8-dihydropterin diphosphate. ATP + 6-(Hydroxymethyl)-7,8-dihydropterin <=> AMP + 6-Hydroxymethyl-7,8-dihydropterin diphosphate (R03503, EC 2.7.6.3). Catalysed by 2-amino-4-hydroxy-6-hydroxymethyldihydropteridine diphosphokinase: folK (BW23_982).
Step 9: From the product of step 7: 6-(Hydroxymethyl)-7,8-dihydropterin => Dihydropteroate. 6-(Hydroxymethyl)-7,8-dihydropterin + 4-Aminobenzoate <=> Dihydropteroate + H2O (R03066, EC 2.5.1.15). Catalysed by dihydropteroate synthase: folP (BW23_442).
Step 10: From the product of step 8: 6-Hydroxymethyl-7,8-dihydropterin diphosphate => Dihydropteroate. 6-Hydroxymethyl-7,8-dihydropterin diphosphate + 4-Aminobenzoate <=> Diphosphate + Dihydropteroate (R03067, EC 2.5.1.15). Catalysed by dihydropteroate synthase: folP.
Step 11: Dihydropteroate => Dihydrofolate. ATP + Dihydropteroate + L-Glutamate <=> ADP + Orthophosphate + Dihydrofolate (R02237, EC 6.3.2.12, 6.3.2.17). Catalysed by dihydrofolate synthase / folylpolyglutamate synthase: folC (BW23_4724).
Step 12: Dihydrofolate <=> Tetrahydrofolate. Tetrahydrofolate + NAD+ <=> Dihydrofolate + NADH + H+ (R00936, EC 1.5.1.3). Catalysed by dihydrofolate reductase: BW23_651. Alternatively: Tetrahydrofolate + NADP+ <=> Dihydrofolate + NADPH + H+ (R00939, EC 1.5.1.3). Catalysed by dihydrofolate reductase: BW23_651.

[Reaction sequence 2]
Step 1: GTP => Formamidopyrimidine nucleoside triphosphate. Reaction R00428 (folE, folE2), as in step 1 of reaction sequence 1.
Step 2: Formamidopyrimidine nucleoside triphosphate => 2,5-Diaminopyrimidine nucleoside triphosphate. Reaction R05046 (folE, folE2), as in step 2 of reaction sequence 1.
Step 3: 2,5-Diaminopyrimidine nucleoside triphosphate => 2,5-Diamino-6-(5'-triphosphoryl-3',4'-trihydroxy-2'-oxopentyl)-amino-4-oxopyrimidine. Reaction R05048 (folE, folE2), as in step 3 of reaction sequence 1.
Step 4: 2,5-Diamino-6-(5'-triphosphoryl-3',4'-trihydroxy-2'-oxopentyl)-amino-4-oxopyrimidine => 7,8-Dihydroneopterin 3'-triphosphate. Reaction R04639 (folE, folE2), as in step 4 of reaction sequence 1.
Step 5: 7,8-Dihydroneopterin 3'-triphosphate => 6-Carboxy-5,6,7,8-tetrahydropterin. 7,8-Dihydroneopterin 3'-triphosphate + H2O <=> 6-Carboxy-5,6,7,8-tetrahydropterin + Acetaldehyde + Triphosphate (R09959, EC 4.1.2.50). Catalysed by 6-pyruvoyltetrahydropterin/6-carboxytetrahydropterin synthase: queD (BW23_1767).
Step 6: 6-Carboxy-5,6,7,8-tetrahydropterin => 7-Carboxy-7-carbaguanine. 6-Carboxy-5,6,7,8-tetrahydropterin <=> 7-Carboxy-7-carbaguanine + Ammonia (R10002, EC 4.3.99.3). Catalysed by 7-carboxy-7-deazaguanine synthase: BW23_1766.
Step 7: 7-Carboxy-7-carbaguanine => 7-Cyano-7-carbaguanine. 2 ATP + Ammonia + 7-Carboxy-7-carbaguanine <=> 2 AMP + 2 Diphosphate + 7-Cyano-7-carbaguanine (R09978, EC 6.3.4.20). Catalysed by 7-cyano-7-deazaguanine synthase: queC (BW23_1765).
Step 8: 7-Cyano-7-carbaguanine => 7-Aminomethyl-7-carbaguanine. 7-Aminomethyl-7-carbaguanine + 2 NADP+ <=> 7-Cyano-7-carbaguanine + 2 NADPH + 2 H+ (R07605, EC 1.7.1.13). Catalysed by 7-cyano-7-deazaguanine reductase: queF (BW23_2157), queF (BW23_964).

[Further reactions]
* GTP => 2,5-Diamino-6-(5-phospho-D-ribosylamino)pyrimidin-4(3H)-one. GTP + 4 H2O <=> Formate + 2,5-Diamino-6-(5-phospho-D-ribosylamino)pyrimidin-4(3H)-one + 2 Orthophosphate (R00425, EC 3.5.4.25). Catalysed by GTP cyclohydrolase II: ribA (BW23_5529); 3,4-dihydroxy 2-butanone 4-phosphate synthase / GTP cyclohydrolase II: ribB (BW23_789).
* 7,8-Dihydroneopterin 3'-triphosphate => 6-Pyruvoyltetrahydropterin. 7,8-Dihydroneopterin 3'-triphosphate <=> 6-Pyruvoyltetrahydropterin + Triphosphate (R04286, EC 4.2.3.12). Catalysed by 6-pyruvoyltetrahydropterin/6-carboxytetrahydropterin synthase: queD.
* GTP => (8S)-3',8-Cyclo-7,8-dihydroguanosine 5'-triphosphate. GTP + S-Adenosyl-L-methionine + Reduced acceptor <=> (8S)-3',8-Cyclo-7,8-dihydroguanosine 5'-triphosphate + 5'-Deoxyadenosine + L-Methionine + Acceptor (R09394, EC 4.1.99.22). Catalysed by GTP 3',8-cyclase: moaA (BW23_3271), moaA (BW23_621).
* (8S)-3',8-Cyclo-7,8-dihydroguanosine 5'-triphosphate => Precursor Z. (8S)-3',8-Cyclo-7,8-dihydroguanosine 5'-triphosphate + H2O <=> Precursor Z + Diphosphate (R11372, EC 4.6.1.17). Catalysed by cyclic pyranopterin monophosphate synthase: moaC (BW23_2256).
* 7,8-Dihydroneopterin => 7,8-Dihydroxanthopterin. 7,8-Dihydroneopterin + Oxygen <=> 7,8-Dihydroxanthopterin + Formate + Glycolaldehyde (R11037, EC 1.13.11.81). Catalysed by 7,8-dihydroneopterin aldolase/epimerase/oxygenase: BW23_1904, BW23_3593.
* 7,8-Dihydroneopterin <=> 7,8-Dihydromonapterin (R11073, EC 5.1.99.8). Catalysed by 7,8-dihydroneopterin aldolase/epimerase/oxygenase: BW23_1904, BW23_3593.
* Dihydrofolate <=> Folate. Dihydrofolate + NAD+ <=> Folate + NADH + H+ (R02235, EC 1.5.1.3). Catalysed by dihydrofolate reductase: BW23_651.
* Folate => Tetrahydrofolate. Tetrahydrofolate + 2 NAD+ <=> Folate + 2 NADH + 2 H+ (R00937, EC 1.5.1.3). Catalysed by dihydrofolate reductase: BW23_651.
* Tetrahydrofolate <=> THF-L-glutamate. ATP + Tetrahydrofolate + L-Glutamate <=> ADP + Orthophosphate + THF-L-glutamate (R00942, EC 6.3.2.17). Catalysed by dihydrofolate synthase / folylpolyglutamate synthase: folC.
* Folate => Tetrahydrofolate. Tetrahydrofolate + 2 NADP+ <=> Folate + 2 NADPH + 2 H+ (R00940, EC 1.5.1.3). Catalysed by dihydrofolate reductase: BW23_651.
* Dihydrofolate <=> Folate. Dihydrofolate + NADP+ <=> Folate + NADPH + H+ (R02236, EC 1.5.1.3). Catalysed by dihydrofolate reductase: BW23_651.
* Tetrahydrobiopterin => 4a-Hydroxytetrahydrobiopterin. L-Phenylalanine + Tetrahydrobiopterin + Oxygen <=> L-Tyrosine + 4a-Hydroxytetrahydrobiopterin (R07211, EC 1.14.16.1). Catalysed by phenylalanine-4-hydroxylase: phhA (BW23_1631).
* 4a-Hydroxytetrahydrobiopterin => Dihydrobiopterin. 4a-Hydroxytetrahydrobiopterin <=> Dihydrobiopterin + H2O (R04734, EC 4.2.1.96). Catalysed by 4a-hydroxytetrahydrobiopterin dehydratase: BW23_1632.
* 7,8-Dihydrobiopterin => Tetrahydrobiopterin. Tetrahydrobiopterin + NADP+ <=> 7,8-Dihydrobiopterin + NADPH + H+ (R11765, EC 1.5.1.3). Catalysed by dihydrofolate reductase: BW23_651.
* Chorismate => 4-Amino-4-deoxychorismate. Chorismate + L-Glutamine <=> 4-Amino-4-deoxychorismate + L-Glutamate (R01716, EC 2.6.1.85). Catalysed by para-aminobenzoate synthetase / 4-amino-4-deoxychorismate lyase: pabB (BW23_985).
* 4-Amino-4-deoxychorismate => 4-Aminobenzoate. 4-Amino-4-deoxychorismate <=> 4-Aminobenzoate + Pyruvate (R05553, EC 4.1.3.38). Catalysed by para-aminobenzoate synthetase / 4-amino-4-deoxychorismate lyase: pabB.
* THF-polyglutamate <=> THF-polyglutamate. ATP + THF-polyglutamate(n) + L-Glutamate <=> ADP + Orthophosphate + THF-polyglutamate(n+1) (R04241, EC 6.3.2.17). Catalysed by dihydrofolate synthase / folylpolyglutamate synthase: folC.

[Other genes on the map]
* [EC:3.1.3.1]

[Compounds on the reference map, across all species]
GTP; Tetrahydrofolate; 5-Phospho-alpha-D-ribose 1-diphosphate; 4-Hydroxybenzoate; Chorismate; Glycolaldehyde; Dihydrobiopterin; Tetrahydrobiopterin; Dihydrofolate; Folate; 4-Aminobenzoate; Sepiapterin; Dihydropteroate; 5,6,7,8-Tetrahydromethanopterin; 6-(Hydroxymethyl)-7,8-dihydropterin; 2,5-Diamino-6-(5-phospho-D-ribosylamino)pyrimidin-4(3H)-one; Pyrimidodiazepine; 7,8-Dihydrobiopterin; THF-polyglutamate; 6-Pyruvoyltetrahydropterin; 6-Lactoyl-5,6,7,8-tetrahydropterin; 6-Hydroxymethyl-7,8-dihydropterin diphosphate; 7,8-Dihydroneopterin; 7,8-Dihydroneopterin 3'-triphosphate; Formamidopyrimidine nucleoside triphosphate; 2,5-Diaminopyrimidine nucleoside triphosphate; Molybdopterin; Dihydroneopterin phosphate; Neopterin; 7,8-Dihydromethanopterin; 2,5-Diamino-6-(5'-triphosphoryl-3',4'-trihydroxy-2'-oxopentyl)-amino-4-oxopyrimidine; Biopterin; THF-L-glutamate; 4-Amino-4-deoxychorismate; 4a-Hydroxytetrahydrobiopterin; 7-Cyano-7-carbaguanine; 7-Aminomethyl-7-carbaguanine; Molybdoenzyme molybdenum cofactor; Precursor Z; Tetrahydrosarcinapterin; Adenylated molybdopterin; Guanylyl molybdenum cofactor; 6-Carboxy-5,6,7,8-tetrahydropterin; 7-Carboxy-7-carbaguanine; L-threo-Tetrahydrobiopterin; 4-(beta-D-Ribofuranosyl)aniline 5'-phosphate; N-[(7,8-Dihydropterin-6-yl)methyl]-4-(beta-D-ribofuranosyl)aniline 5'-phosphate; 7,8-Dihydroneopterin 2'-phosphate; 7,8-Dihydroneopterin 2',3'-cyclic phosphate; 5,6,7,8-Tetrahydromonapterin; 7,8-Dihydromonapterin; 7,8-Dihydroxanthopterin; 7,8-Dihydromonapterin 3'-triphosphate; 4-(beta-D-Ribofuranosyl)phenol 5'-phosphate; (8S)-3',8-Cyclo-7,8-dihydroguanosine 5'-triphosphate; Cytidylyl molybdenum cofactor; Thio-molybdenum cofactor; 6-(1'-Hydroxy-2'-oxopropyl)-tetrahydropterin

The pathway described above: Folate biosynthesis - Burkholderia ubonensis
KEGG pathway bub00790
Class: Metabolism > Metabolism of cofactors and vitamins

[Modules complete in this genome]
* Tetrahydrofolate biosynthesis, GTP => THF (M00126)
* Molybdenum cofactor biosynthesis, GTP => molybdenum cofactor (M00880)
* PreQ1 biosynthesis, GTP => 7-Aminomethyl-7-deazaguanine (M00988)

[Related pathways]
* Purine metabolism; Benzoate degradation; Phenylalanine, tyrosine and tryptophan biosynthesis; One carbon pool by folate; Methane metabolism
